Tetrahydrofolate biosynthesis in Alkalibacterium thalassium

Class: Cofactor biosynthesis. Proteins placed by automatic annotation (unreviewed entries).

Sub-pathway: 5,6,7,8-tetrahydrofolate from 7,8-dihydrofolate
Step 1 of 1: dihydrofolate reductase (EC 1.5.1.3). Genes: SAMN04488098_104510 (A0A1G9DH68)
  (6S)-5,6,7,8-tetrahydrofolate + NADP(+) = 7,8-dihydrofolate + NADPH + H(+) [RHEA:15009]
